Reactions with no subsystem in Anaerostipes sp 3 2 56FAA
Subsystem of AGORA2 Anaerostipes sp 3 2 56FAA, a genome-scale metabolic model of Anaerostipes sp 3 2 56FAA, version 2.01. It holds 2 reactions and 18 genes.

- ADP [cytosol] + 4 H+ [extracellular space] + phosphate [cytosol] => ATP [cytosol] + H2O [cytosol] + 3 H+ [cytosol]. ATP synthase (four protons for one ATP) (EC 3.6.3.14), encoded by (665937.3.peg.2255 and 665937.3.peg.2256 and 665937.3.peg.2257 and 665937.3.peg.2258 and 665937.3.peg.2259 and 665937.3.peg.2260 and 665937.3.peg.2261 and 665937.3.peg.2262 and 665937.3.peg.2263 and 665937.3.peg.2264) or (665937.3.peg.575 and 665937.3.peg.576 and 665937.3.peg.577 and 665937.3.peg.578 and 665937.3.peg.579 and 665937.3.peg.580 and 665937.3.peg.581 and 665937.3.peg.582).
- 0.0078094 acyl carrier protein + 0.092476 Peptidoglycan polymer (n subunits) + 0.50006 L-alanine + 0.0078094 S-Adenosyl-L-methionine + 0.28827 L-arginine + 0.23468 L-asparagine + 0.23468 L-aspartate + 40.1701 ATP + 0.0078094 calcium(2+) + 0.0078094 Chloride + 0.0078094 CoA + 0.0078094 Co2+ + 0.12988 CTP + 0.0078094 Cu2+ + 0.08898 L-cysteine + 0.011747 dATP + 0.011747 dCTP + 0.011747 dGTP + DNA replication + 0.011747 dTTP + 0.0078094 FAD + 0.0078094 Fe2+ + 0.0078094 Fe3+ + 0.25601 L-glutamine + 0.25601 L-glutamate + 0.5958 Glycine + 0.001806 glycerol teichoic acid (n=45), linked, unsubstituted + 0.001806 glycerol teichoic acid (n=45), linked, D-ala substituted + 0.001806 glycerol teichoic acid (n=45), linked, glucose substituted + 0.2091 GTP + 34.7965 H2O + 0.092623 L-histidine + 0.28255 L-isoleucine + 0.0078094 potassium + 0.43866 L-leucine + 0.33355 L-lysine + 0.14934 L-methionine + 0.0078094 magnesium + 0.0078094 Mn2+ + 0.0078094 NAD+ + 0.0078094 NADP+ + 0.18056 L-phenylalanine + 0.21543 L-proline + Protein biosynthesis + 0.0078094 Pyridoxal 5-phosphate + 0.0078094 Riboflavin + RNA transcription + 0.2097 L-serine + 0.0078094 sulfate + 0.001885 minor teichoic acid (acetylgalactosamine glucose phosphate, n=30) + 0.24665 L-threonine + 0.055157 L-tryptophan + 0.13425 L-tyrosine + 0.092476 Undecaprenyl diphosphate + 0.001806 UDP-D-glucuronate + 0.14027 UTP + 0.4116 L-valine + 0.0078094 Zinc => 0.092476 Peptidoglycan polymer (n-1 subunits) + 40 ADP + 0.0078094 apoprotein + Produced biomass + 40 H+ + 39.9922 phosphate + 0.6024 Diphosphate in the cytosol. biomass525, no gene assigned.

Genes: 665937.3.peg.2255, 665937.3.peg.2256, 665937.3.peg.2257, 665937.3.peg.2258, 665937.3.peg.2259, 665937.3.peg.2260, 665937.3.peg.2261, 665937.3.peg.2262, 665937.3.peg.2263, 665937.3.peg.2264, 665937.3.peg.575, 665937.3.peg.576, 665937.3.peg.577, 665937.3.peg.578, 665937.3.peg.579, 665937.3.peg.580, 665937.3.peg.581, 665937.3.peg.582